Choline biosynthesis III

Organism: Oryza nivara
Source: Plant Reactome R-ONI-1119276; GO: choline biosynthetic process (GO:0042425)

Inferred computationally, by protein orthology, from the curated rice pathway; names of forms and residue numbers follow that pathway's proteins.

Part of: Fatty acid and lipid metabolism

Steps in order:

Reaction 1: phosphoryl-choline+CTP->CDP-choline+diphosphate
Reaction: ChoP + CTP -> CDP-Cho + PPi
Compartment: cytosol
Enzyme or catalyst: choline-phosphate cytidylyltransferase, choline-phosphate cytidylyltransferase activity (EC 2.7.7.15)
Where:
  ChoP = phosphocholine
  CDP-Cho = CDP-choline
  choline-phosphate cytidylyltransferase = any of ONIVA02G05910, ONIVA08G03720
Follows, from another pathway: Choline biosynthesis I
Leads to: step 2

Reaction 2: CDP-choline+1,2-diacylglycerol->phosphatidylcholine+CMP
Reaction: DAG + CDP-Cho -> PC + CMP
Compartment: cytosol
Enzyme or catalyst: Diacylglycerol cholinephosphotransferase, diacylglycerol cholinephosphotransferase activity (EC 2.7.8.2)
Where:
  DAG = 1,2-diacyl-sn-glycerol
  PC = 1,2-diacyl-sn-glycero-3-phosphocholine
  CMP = cytidine 5'-monophosphate(2-)
  Diacylglycerol cholinephosphotransferase = any of ONIVA02G01360, ONIVA06G07770
Leads to: step 3

Reaction 3: phosphatidylcholine+H2O->choline+1,2-diacylglycerol-3-phosphate
Reaction: PC [cytosol] + H2O -> PA [cytosol] + Cho [cytosol]
Enzyme or catalyst: phospholipase D [cytosol], D-type glycerophospholipase activity (EC 3.1.4.4)
Where:
  PA = phosphatidate(2-)
  Cho = choline
  phospholipase D = any of ONIVA09G19390, ONIVA06G24170, ONIVA05G05250, ONIVA09G11600, ONIVA03G21770, ONIVA07G08180, ONIVA09G10240, ONIVA06G24160, ONIVA12G00730, ONIVA01G05180

Genes (14): ONIVA01G05180, ONIVA02G01360, ONIVA02G05910, ONIVA03G21770, ONIVA05G05250, ONIVA06G07770, ONIVA06G24160, ONIVA06G24170, ONIVA07G08180, ONIVA08G03720, ONIVA09G10240, ONIVA09G11600, ONIVA09G19390, ONIVA12G00730